L-serine biosynthesis in Mycobacterium parmense

Class: Amino-acid biosynthesis. Proteins placed by automatic annotation (unreviewed entries).

Sub-pathway: L-serine from 3-phospho-D-glycerate
Step 1 of 3: phosphoglycerate dehydrogenase (EC 1.1.1.95); 2-oxoglutarate reductase (EC 1.1.1.399). Genes: serA (MPRM_23800, A0A7I7YTP7)
  (2R)-3-phosphoglycerate + NAD(+) = 3-phosphooxypyruvate + NADH + H(+) [RHEA:12641]
  (R)-2-hydroxyglutarate + NAD(+) = 2-oxoglutarate + NADH + H(+) [RHEA:49612]
Step 2 of 3: phosphoserine transaminase (EC 2.6.1.52). Genes: serC (MPRM_51340, A0A7I7Z3Y5)
  O-phospho-L-serine + 2-oxoglutarate = 3-phosphooxypyruvate + L-glutamate [RHEA:14329]
  4-(phosphooxy)-L-threonine + 2-oxoglutarate = (R)-3-hydroxy-2-oxo-4-phosphooxybutanoate + L-glutamate [RHEA:16573]
Step 3 of 3: phosphoserine phosphatase (EC 3.1.3.3). Genes: serB2 (MPRM_24440, A0A7I7YVZ8)
  O-phospho-L-serine + H2O = L-serine + phosphate [RHEA:21208]
  O-phospho-D-serine + H2O = D-serine + phosphate [RHEA:24873]
